One subsystem of AGORA2 Providencia burhodogranariea DSM 19968, a genome-scale metabolic model of Providencia burhodogranariea DSM 19968, version 2.01: 9 reactions and 9 genes.
Reactions are grouped by the subsystem they have in other AGORA2 strains.

reaction | equation | compartment | EC | gene rule | PMID
acyl-CoA dehydrogenase (butanoyl-CoA) | crotonoyl-CoA(4-) + H+ + NADH <-> Butanoyl-CoA + NAD+ | cytoplasm | 1.3.8.1 | OOA_RS12865 or OOA_RS17365 | -
butyrate---acetoacetate CoA-transferase | Acetoacetate + Butanoyl-CoA <-> Acetoacetyl-CoA + Butyrate | cytoplasm | 2.8.3.9 | OOA_RS17210 | -
Acetyl-CoA:acetoacetyl-CoA transferase, reversible | Acetoacetyl-CoA + Acetate <-> Acetoacetate + Acetyl-CoA | cytoplasm | 2.8.3.8 | OOA_RS17205 and unknown gene | -
Acetyl-CoA:butyrate-CoA transferase, reversible | Acetate + Butanoyl-CoA <-> Acetyl-CoA + Butyrate | cytoplasm | 2.8.3.8 | OOA_RS17205 and unknown gene | -
acetoacetyl-CoA reductase reversible | Acetoacetyl-CoA + H+ + NADPH -> (S)-3-hydroxybutanoyl-CoA(4-) + NADP+ | cytoplasm | - | OOA_RS01870 | -
(S)-3-Hydroxybutanoyl-coa[c] 3-epimerase | (S)-3-hydroxybutanoyl-CoA(4-) <-> (R)-3-hydroxybutanoyl-CoA(4-) | cytoplasm | 5.1.2.3 | OOA_RS03090 or OOA_RS19350 | -
acyl-CoA dehydrogenase (hexanoyl-CoA) | H+ + trans-Hex-2-enoyl-CoA + NADH <-> Hexanoyl-CoA (n-C6:0CoA) + NAD+ | cytoplasm | 1.3.8.1 | OOA_RS12865 or OOA_RS17365 | -
malate decarboxylating oxidoreductase (decarboxylating) | D-Malate + NAD+ -> CO2 + NADH + Pyruvate | cytoplasm | 1.1.1.83 | OOA_RS16210 and OOA_RS16210 | -
(S,S)-Butane-2,3-diol:NAD+ oxidoreductase | (S,S)-2,3-Butanediol + NAD+ <-> (S)-Acetoin + H+ + NADH | cytoplasm | 1.1.1.76 | OOA_RS01395 | -

Genes: OOA_RS03090, OOA_RS19350, OOA_RS17205, OOA_RS12865, OOA_RS17365, OOA_RS17210, OOA_RS16210, OOA_RS01870, OOA_RS01395

Subsystem: Butanoate metabolism